L-histidine biosynthesis in Candidatus Nitrospira nitrificans

Class: Amino-acid biosynthesis. Proteins placed by automatic annotation (unreviewed entries).

Sub-pathway: L-histidine from 5-phospho-alpha-D-ribose 1-diphosphate
Step 1 of 9: ATP phosphoribosyltransferase (EC 2.4.2.17). Genes: hisG (COMA2_50107, A0A0S4LR19)
  1-(5-phospho-beta-D-ribosyl)-ATP + diphosphate = 5-phospho-alpha-D-ribose 1-diphosphate + ATP [RHEA:18473]
Step 3 of 9: phosphoribosyl-AMP cyclohydrolase (EC 3.5.4.19); phosphoribosyl-ATP diphosphatase (EC 3.6.1.31). Genes: hisI (COMA2_50118, A0A0S4LPG9)
  1-(5-phospho-beta-D-ribosyl)-5'-AMP + H2O = 1-(5-phospho-beta-D-ribosyl)-5-[(5-phospho-beta-D-ribosylamino)methylideneamino]imidazole-4-carboxamide [RHEA:20049]
  1-(5-phospho-beta-D-ribosyl)-ATP + H2O = 1-(5-phospho-beta-D-ribosyl)-5'-AMP + diphosphate + H(+) [RHEA:22828]
Step 4 of 9: 1-(5-phosphoribosyl)-5-[(5-phosphoribosylamino)methylideneamino]imidazole-4-carboxamide isomerase (EC 5.3.1.16). Genes: hisA (COMA2_50116, A0A0S4LP46)
  1-(5-phospho-beta-D-ribosyl)-5-[(5-phospho-beta-D-ribosylamino)methylideneamino]imidazole-4-carboxamide = 5-[(5-phospho-1-deoxy-D-ribulos-1-ylimino)methylamino]-1-(5-phospho-beta-D-ribosyl)imidazole-4-carboxamide [RHEA:15469]
Step 5 of 9: imidazole glycerol-phosphate synthase (EC 4.3.2.10). Genes: hisF (COMA2_50117, A0A0S4LP63)
  5-[(5-phospho-1-deoxy-D-ribulos-1-ylimino)methylamino]-1-(5-phospho-beta-D-ribosyl)imidazole-4-carboxamide + L-glutamine = D-erythro-1-(imidazol-4-yl)glycerol 3-phosphate + 5-amino-1-(5-phospho-beta-D-ribosyl)imidazole-4-carboxamide + L-glutamate + H(+) [RHEA:24793]
Step 5 of 9: imidazole glycerol-phosphate synthase (EC 4.3.2.10); glutaminase (EC 3.5.1.2). Genes: hisH (COMA2_50114, A0A0S4LLY1)
  5-[(5-phospho-1-deoxy-D-ribulos-1-ylimino)methylamino]-1-(5-phospho-beta-D-ribosyl)imidazole-4-carboxamide + L-glutamine = D-erythro-1-(imidazol-4-yl)glycerol 3-phosphate + 5-amino-1-(5-phospho-beta-D-ribosyl)imidazole-4-carboxamide + L-glutamate + H(+) [RHEA:24793]
  L-glutamine + H2O = L-glutamate + NH4(+) [RHEA:15889]
Step 7 of 9: histidinol-phosphate transaminase (EC 2.6.1.9). Genes: hisC (COMA2_20364, A0A0S4LFZ2)
  L-histidinol phosphate + 2-oxoglutarate = 3-(imidazol-4-yl)-2-oxopropyl phosphate + L-glutamate [RHEA:23744]
Step 9 of 9: histidinol dehydrogenase (EC 1.1.1.23). Genes: hisD (COMA2_50108, A0A0S4LLL8)
  L-histidinol + 2 NAD(+) + H2O = L-histidine + 2 NADH + 3 H(+) [RHEA:20641]

Not placed at a step:
Other members. Genes: hisZ (COMA2_240047, A0A0S4LG76)
